Pathway: Vitamin digestion and absorption - Populus trichocarpa (black cottonwood)
KEGG pathway pop04977
Organism: Populus trichocarpa (black cottonwood) (Eukaryotes > Plants > Eudicots > Willow family)
The steps and any description are KEGG's general ones. This genome's genes are matched to them by orthology.
Class: Organismal Systems > Digestive system

Vitamins are a diverse and chemically unrelated group of organic substances that share a common feature of being essential for normal health and well-being. They catalyze numerous biochemical reactions. Because humans and other mammals cannot synthesize these compounds (except for some synthesis of niacin), they must obtain them from exogenous sources via intestinal absorption. Vitamins are classified based on their solubility in water or fat. Most of the water-soluble vitamins are transported across the small intestinal membrane by carrier-mediated mechanisms, but vitamin B12, cobalamin, is transported by a receptor-mediated mechanism. Intestinal absorption of fat-soluble vitamins requires all of the processes needed for fat absorption. After digestion, these vitamins and the products of pancreatic hydrolysis of triglycerides (TG) are emulsified by bile salts to form mixed micelles which are taken up by intestinal enterocytes and incorporated into chylomicrons (CM). CM are then secreted into the lymphatic system, and finally moves into the plasma.

Genes:
* 7487473: LIMR family protein At5g01460 [K14617]
